Terpenoid backbone biosynthesis - Abiotrophia defectiva
KEGG pathway adc00900
Organism: Abiotrophia defectiva (Prokaryotes > Bacteria > Bacilli > Abiotrophia)
Derived from the reference map by orthology, which does not show that the pathway is active here.
Only part of this genome's gene assignments is listed here.
Class: Metabolism > Metabolism of terpenoids and polyketides

## C10-C20 isoprenoid biosynthesis, bacteria (module M00364, complete in this genome)
1) Dimethylallyl diphosphate + Isopentenyl diphosphate => Geranyl diphosphate. Dimethylallyl diphosphate + Isopentenyl diphosphate <=> Diphosphate + Geranyl diphosphate (R01658, EC 2.5.1.1). Catalysed by geranylgeranyl diphosphate synthase, type II: FOC79_01930.
2) Geranyl diphosphate + Isopentenyl diphosphate => trans,trans-Farnesyl diphosphate. Geranyl diphosphate + Isopentenyl diphosphate <=> Diphosphate + trans,trans-Farnesyl diphosphate (R02003, EC 2.5.1.10). Catalysed by geranylgeranyl diphosphate synthase, type II: FOC79_01930.
3) trans,trans-Farnesyl diphosphate + Isopentenyl diphosphate => Geranylgeranyl diphosphate. trans,trans-Farnesyl diphosphate + Isopentenyl diphosphate <=> Diphosphate + Geranylgeranyl diphosphate (R02061, EC 2.5.1.29). Catalysed by geranylgeranyl diphosphate synthase, type II: FOC79_01930.

## C5 isoprenoid biosynthesis, mevalonate pathway (module M00095, partly present)
1) Acetyl-CoA <=> Acetoacetyl-CoA. 2 Acetyl-CoA <=> CoA + Acetoacetyl-CoA (R00238, EC 2.3.1.9). Catalysed by acetyl-CoA C-acetyltransferase: FOC79_02075.
2) Acetoacetyl-CoA + Acetyl-CoA => (S)-3-Hydroxy-3-methylglutaryl-CoA. (S)-3-Hydroxy-3-methylglutaryl-CoA + CoA <=> Acetyl-CoA + H2O + Acetoacetyl-CoA (R01978, EC 2.3.3.10). Catalysed by hydroxymethylglutaryl-CoA synthase: FOC79_01460.
3) (S)-3-Hydroxy-3-methylglutaryl-CoA => (R)-Mevalonate. Reaction R02082.
4) (R)-Mevalonate => (R)-5-Phosphomevalonate. ATP + (R)-Mevalonate <=> ADP + (R)-5-Phosphomevalonate (R02245, EC 2.7.1.36). Catalysed by mevalonate kinase: mvk (FOC79_04990).
5) (R)-5-Phosphomevalonate => (R)-5-Diphosphomevalonate. ATP + (R)-5-Phosphomevalonate <=> ADP + (R)-5-Diphosphomevalonate (R03245, EC 2.7.4.2). Catalysed by phosphomevalonate kinase: FOC79_05000.
6) (R)-5-Diphosphomevalonate => Isopentenyl diphosphate. ATP + (R)-5-Diphosphomevalonate <=> ADP + Orthophosphate + Isopentenyl diphosphate + CO2 (R01121, EC 4.1.1.33). Catalysed by diphosphomevalonate decarboxylase: mvaD (FOC79_04995).
7) Isopentenyl diphosphate <=> Dimethylallyl diphosphate (R01123, EC 5.3.3.2). Catalysed by isopentenyl-diphosphate Delta-isomerase: FOC79_05005.

## Further reactions
  (S)-3-Hydroxy-3-methylglutaryl-CoA <=> (R)-Mevalonate. (R)-Mevalonate + CoA + 2 NAD+ <=> (S)-3-Hydroxy-3-methylglutaryl-CoA + 2 NADH + 2 H+ (R02081, EC 1.1.1.88). Catalysed by hydroxymethylglutaryl-CoA reductase: FOC79_01465.
  trans,trans-Farnesyl diphosphate => di-trans,poly-cis-Undecaprenyl diphosphate. trans,trans-Farnesyl diphosphate + 8 Isopentenyl diphosphate <=> di-trans,poly-cis-Undecaprenyl diphosphate + 8 Diphosphate (R06447, EC 2.5.1.31). Catalysed by undecaprenyl diphosphate synthase: FOC79_08375.

## Modules complete in this genome
  C10-C20 isoprenoid biosynthesis, bacteria (M00364)
